MapMan bin: Carbohydrate metabolism > nucleotide sugar biosynthesis
Species: Lonicera japonica
Database: MapMan bin assignment (PLAZA 5.0)
Identifier: 3.13
Parent bin: Carbohydrate metabolism
Child terms with annotated genes: Carbohydrate metabolism > nucleotide sugar biosynthesis > GDP-D-mannose biosynthesis (5); Carbohydrate metabolism > nucleotide sugar biosynthesis > GDP-L-fucose biosynthesis (5); Carbohydrate metabolism > nucleotide sugar biosynthesis > UDP-D-glucuronic acid biosynthesis (16); Carbohydrate metabolism > nucleotide sugar biosynthesis > UDP-D-galacturonic acid biosynthesis (8); Carbohydrate metabolism > nucleotide sugar biosynthesis > UDP-D-xylose biosynthesis (10); Carbohydrate metabolism > nucleotide sugar biosynthesis > nucleotide rhamnose biosynthesis (5); Carbohydrate metabolism > nucleotide sugar biosynthesis > UDP-L-arabinose biosynthesis (12); Carbohydrate metabolism > nucleotide sugar biosynthesis > UDP-D-glucose 4-epimerase (3); Carbohydrate metabolism > nucleotide sugar biosynthesis > UDP-N-acetylglucosamine biosynthesis (10)

Carbohydrate metabolism > nucleotide sugar biosynthesis > GDP-D-mannose biosynthesis (5):
Lj2C89T10, Lj1C943T6, Lj9A454T69, Lj1A175T11, Lj8A78T48

Carbohydrate metabolism > nucleotide sugar biosynthesis > GDP-L-fucose biosynthesis (5):
Lj2A466T49, Lj2A474T35, Lj7C496T17, Lj9A723T41, Lj9C724T6

Carbohydrate metabolism > nucleotide sugar biosynthesis > UDP-D-glucuronic acid biosynthesis (16):
- Lj1A227T7
- Lj1C245T1
- Lj2A975T20
- Lj2A975T21
- Lj3A923T53
- Lj4A367G3
- Lj4A674G55
- Lj4C664G15
- Lj4P117T20
- Lj5C51G3
- Lj7A669T62
- Lj7C351T8
- Lj9C515T7
- Lj9P470T41
- Lju41A43T26
- Lju41C4T16

Carbohydrate metabolism > nucleotide sugar biosynthesis > UDP-D-galacturonic acid biosynthesis (8):
Lj2A208T51, Lj5A713T18, Lj5A731T8, Lj6A382T17, Lj7A530T86, Lj7P465T31, Lj9P568T25, Lj9P726T23

Carbohydrate metabolism > nucleotide sugar biosynthesis > UDP-D-xylose biosynthesis (10):
Lj3C973T15, Lj2A102T69, Lj3A822T34, Lj2A998T23, Lj1A935T51, Lj1C218G3, Lj1A157T40, Lj2C1057T19, Lj1A24T67, Lj2A1194G51

Carbohydrate metabolism > nucleotide sugar biosynthesis > nucleotide rhamnose biosynthesis (5):
- Lj1A823T38
- Lj2A198T53
- Lj7C747T6
- Lj8A145T74
- Lj8A241T18

Carbohydrate metabolism > nucleotide sugar biosynthesis > UDP-L-arabinose biosynthesis (12):
Lj9A438T60, Lju361A4G49, Lju361P4T41, Lj7C753T13, Lj4A122T61, Lj3C988G10, Lj5C94T5, Lj9C480G17, Lj7P285T39, Lj1A1156G45, Lj2C337T4, Lj5A135T36

Carbohydrate metabolism > nucleotide sugar biosynthesis > UDP-D-glucose 4-epimerase (3):
- Lj2A166T58
- Lj2C194T17
- Lj8C207G14

Carbohydrate metabolism > nucleotide sugar biosynthesis > UDP-N-acetylglucosamine biosynthesis (10):
Lj1A584G30, Lj1C1147G9, Lj2A329G54, Lj2A344G38, Lj2P1003T8, Lj2P137T17, Lj3A396G10, Lj8C726G3, Lj9A641G58, Lj9A641G59
